A KEGG organism pathway
Organism: Mycobacterium dioxanotrophicus (Prokaryotes > Bacteria > Actinomycetota > Mycobacterium)
Projected from a reference pathway through KEGG orthologs, so not all of it need apply to this organism.

[Reaction sequence 1]
1. UDP => dUDP. dUDP + Thioredoxin disulfide + H2O <=> Thioredoxin + UDP (R02018, EC 1.17.4.1). Catalysed by ribonucleoside-diphosphate reductase alpha chain: BTO20_23915; ribonucleoside-diphosphate reductase beta chain: BTO20_23845, BTO20_34720.
2. dUDP <=> dUTP. ATP + dUDP <=> ADP + dUTP (R02331, EC 2.7.4.6). Catalysed by nucleoside-diphosphate kinase: BTO20_11945.
3. dUTP => dUMP. dUTP + H2O <=> dUMP + Diphosphate (R02100, EC 3.6.1.23). Catalysed by dUTP diphosphatase: BTO20_21315.
4. dUMP => dTMP. dUMP + 5,10-Methylenetetrahydrofolate <=> Dihydrofolate + dTMP (R02101, EC 2.1.1.45). Catalysed by thymidylate synthase: BTO20_22305. Alternatively: 5,10-Methylenetetrahydrofolate + dUMP + NADPH + H+ <=> Tetrahydrofolate + dTMP + NADP+ (R06613, EC 2.1.1.148). Catalysed by thymidylate synthase (FAD): thyX (BTO20_22225).
5. dTMP => dTDP. ATP + dTMP <=> ADP + dTDP (R02094, EC 2.7.4.9). Catalysed by dTMP kinase: BTO20_25900.
6. dTDP <=> dTTP. ATP + dTDP <=> ADP + dTTP (R02093, EC 2.7.4.6). Catalysed by nucleoside-diphosphate kinase: BTO20_11945.

[Reaction sequence 2]
1. UMP <=> UDP. ATP + UMP <=> ADP + UDP (R00158, EC 2.7.4.22). Catalysed by uridylate kinase: BTO20_22860.
2. UDP <=> UTP. ATP + UDP <=> ADP + UTP (R00156, EC 2.7.4.6). Catalysed by nucleoside-diphosphate kinase: BTO20_11945.
3. UTP => CTP. ATP + UTP + Ammonia <=> ADP + Orthophosphate + CTP (R00571, EC 6.3.4.2). Catalysed by CTP synthase: BTO20_14685. Alternatively: ATP + UTP + L-Glutamine + H2O <=> ADP + Orthophosphate + CTP + L-Glutamate (R00573, EC 6.3.4.2). Catalysed by CTP synthase: BTO20_14685.
4. CTP <=> CDP. ATP + CDP <=> ADP + CTP (R00570, EC 2.7.4.6). Catalysed by nucleoside-diphosphate kinase: BTO20_11945.

[Reaction sequence 3]
1. ADP => dADP. dADP + Thioredoxin disulfide + H2O <=> Thioredoxin + ADP (R02017, EC 1.17.4.1). Catalysed by ribonucleoside-diphosphate reductase alpha chain: BTO20_23915; ribonucleoside-diphosphate reductase beta chain: BTO20_23845, BTO20_34720.
2. dADP => dATP. ATP + dADP <=> ADP + dATP (R01137, EC 2.7.4.6). Catalysed by nucleoside-diphosphate kinase: BTO20_11945.
3. New starting compound: GDP => dGDP. dGDP + Thioredoxin disulfide + H2O <=> GDP + Thioredoxin (R02019, EC 1.17.4.1). Catalysed by ribonucleoside-diphosphate reductase alpha chain: BTO20_23915; ribonucleoside-diphosphate reductase beta chain: BTO20_23845, BTO20_34720.
4. dGDP => dGTP. ATP + dGDP <=> ADP + dGTP (R01857, EC 2.7.4.6). Catalysed by nucleoside-diphosphate kinase: BTO20_11945.
5. New starting compound: CDP => dCDP. dCDP + Thioredoxin disulfide + H2O <=> Thioredoxin + CDP (R02024, EC 1.17.4.1). Catalysed by ribonucleoside-diphosphate reductase alpha chain: BTO20_23915; ribonucleoside-diphosphate reductase beta chain: BTO20_23845, BTO20_34720.
6. dCDP <=> dCTP. ATP + dCDP <=> ADP + dCTP (R02326, EC 2.7.4.6). Catalysed by nucleoside-diphosphate kinase: BTO20_11945.
7. New starting compound: UDP => dUDP. Reaction R02018 (BTO20_23915, BTO20_23845, BTO20_34720), as in step 1 of reaction sequence 1.
8. dUDP <=> dUTP. Reaction R02331 (BTO20_11945), as in step 2 of reaction sequence 1.

[Reaction sequence 4]
1. L-Glutamine => Carbamoyl phosphate. 2 ATP + L-Glutamine + HCO3- + H2O <=> 2 ADP + Orthophosphate + L-Glutamate + Carbamoyl phosphate (R00575, EC 6.3.5.5). Catalysed by carbamoyl-phosphate synthase large subunit: carB (BTO20_18760); carbamoyl-phosphate synthase small subunit: BTO20_18765.
2. Carbamoyl phosphate => N-Carbamoyl-L-aspartate. Carbamoyl phosphate + L-Aspartate <=> Orthophosphate + N-Carbamoyl-L-aspartate (R01397, EC 2.1.3.2). Catalysed by aspartate carbamoyltransferase catalytic subunit: BTO20_18780.
3. N-Carbamoyl-L-aspartate <=> (S)-Dihydroorotate. (S)-Dihydroorotate + H2O <=> N-Carbamoyl-L-aspartate (R01993, EC 3.5.2.3). Catalysed by dihydroorotase: pyrC (BTO20_18775).
4. (S)-Dihydroorotate <=> Orotate. (S)-Dihydroorotate + Quinone <=> Orotate + Hydroquinone (R01868, EC 1.3.5.2). Catalysed by dihydroorotate dehydrogenase: BTO20_13790.
5. Orotate + 5-Phospho-alpha-D-ribose 1-diphosphate <=> Orotidine 5'-phosphate. Orotidine 5'-phosphate + Diphosphate <=> Orotate + 5-Phospho-alpha-D-ribose 1-diphosphate (R01870, EC 2.4.2.10). Catalysed by orotate phosphoribosyltransferase: BTO20_01740.
6. Orotidine 5'-phosphate => UMP. Orotidine 5'-phosphate <=> UMP + CO2 (R00965, EC 4.1.1.23). Catalysed by orotidine-5'-phosphate decarboxylase: BTO20_18755.

[Reaction sequence 5 (genes listed for only part of it)]
1. Uracil <=> 5,6-Dihydrouracil. Reaction R00978 or R00977. No gene is listed for this step.
2. 5,6-Dihydrouracil <=> 3-Ureidopropionate. 5,6-Dihydrouracil + H2O <=> 3-Ureidopropionate (R02269, EC 3.5.2.2). Catalysed by dihydropyrimidinase: BTO20_32345.
3. 3-Ureidopropionate => beta-Alanine. 3-Ureidopropionate + H2O <=> beta-Alanine + CO2 + Ammonia (R00905, EC 3.5.1.6). Catalysed by beta-ureidopropionase / N-carbamoyl-L-amino-acid hydrolase: BTO20_32350, BTO20_34345.
4. New starting compound: Thymine <=> (R)-5,6-Dihydrothymine. Reaction R01415 or R11026. No gene is listed for this step.
5. (R)-5,6-Dihydrothymine <=> (R)-3-Ureidoisobutyrate. (R)-5,6-Dihydrothymine + H2O <=> (R)-3-Ureidoisobutyrate (R03055, EC 3.5.2.2). Catalysed by dihydropyrimidinase: BTO20_32345.
6. (R)-3-Ureidoisobutyrate => (R)-3-Amino-2-methylpropanoate. (R)-3-Ureidoisobutyrate + H2O <=> (R)-3-Amino-2-methylpropanoate + CO2 + Ammonia (R04666, EC 3.5.1.6). Catalysed by beta-ureidopropionase / N-carbamoyl-L-amino-acid hydrolase: BTO20_32350, BTO20_34345.

[Further reactions]
* Uracil => UMP. UMP + Diphosphate <=> Uracil + 5-Phospho-alpha-D-ribose 1-diphosphate (R00966, EC 2.4.2.9). Catalysed by uracil phosphoribosyltransferase: BTO20_26840, BTO20_16460; pyrimidine operon attenuation protein / uracil phosphoribosyltransferase: BTO20_18785.
* UMP => Uridine. UMP + H2O <=> Uridine + Orthophosphate (R00963, EC 3.1.3.5). Catalysed by 5'-nucleotidase: BTO20_23100; 5'/3'-nucleotidase: BTO20_03515.
* dUMP => dUDP. ATP + dUMP <=> ADP + dUDP (R02098, EC 2.7.4.9). Catalysed by dTMP kinase: BTO20_25900.
* dUMP => Deoxyuridine. dUMP + H2O <=> Deoxyuridine + Orthophosphate (R02102, EC 3.1.3.5). Catalysed by 5'-nucleotidase: BTO20_23100; 5'/3'-nucleotidase: BTO20_03515.
* Deoxyuridine <=> Uracil. Deoxyuridine + Orthophosphate <=> Uracil + 2-Deoxy-D-ribose 1-phosphate (R02484, EC 2.4.2.4). Catalysed by thymidine phosphorylase: BTO20_26925.
* dTMP => Thymidine. dTMP + H2O <=> Thymidine + Orthophosphate (R01569, EC 3.1.3.5). Catalysed by 5'-nucleotidase: BTO20_23100; 5'/3'-nucleotidase: BTO20_03515.
* Thymidine <=> Thymine + 2-Deoxy-D-ribose 1-phosphate. Thymidine + Orthophosphate <=> Thymine + 2-Deoxy-D-ribose 1-phosphate (R01570, EC 2.4.2.4). Catalysed by thymidine phosphorylase: BTO20_26925.
* dTTP => dTMP. dTTP + H2O <=> dTMP + Diphosphate (R11323, EC 3.6.1.9, 3.6.1.-). Catalysed by nucleoside triphosphate diphosphatase: BTO20_07655; nucleoside triphosphate pyrophosphatase: BTO20_26150.
* UTP => UMP. UTP + H2O <=> UMP + Diphosphate (R00662, EC 3.6.1.9, 3.6.1.-). Catalysed by nucleoside triphosphate diphosphatase: BTO20_07655; nucleoside triphosphate pyrophosphatase: BTO20_26150.
* CTP => CMP. CTP + H2O <=> CMP + Diphosphate (R00515, EC 3.6.1.9, 3.6.1.-). Catalysed by nucleoside triphosphate diphosphatase: BTO20_07655; nucleoside triphosphate pyrophosphatase: BTO20_26150.
* Cytosine => Uracil. Cytosine + H2O <=> Uracil + Ammonia (R00974, EC 3.5.4.1). Catalysed by cytosine/creatinine deaminase: BTO20_11690.
* CMP => Cytidine. CMP + H2O <=> Cytidine + Orthophosphate (R00511, EC 3.1.3.5). Catalysed by 5'-nucleotidase: BTO20_23100; 5'/3'-nucleotidase: BTO20_03515.
* CMP <=> CDP. ATP + CMP <=> ADP + CDP (R00512, EC 2.7.4.25). Catalysed by CMP/dCMP kinase: BTO20_14780.
* dCMP => Deoxycytidine. dCMP + H2O <=> Deoxycytidine + Orthophosphate (R01664, EC 3.1.3.5). Catalysed by 5'-nucleotidase: BTO20_23100; 5'/3'-nucleotidase: BTO20_03515.
* dCMP <=> dCDP. ATP + dCMP <=> ADP + dCDP (R01665, EC 2.7.4.25). Catalysed by CMP/dCMP kinase: BTO20_14780.
* 2'-Deoxy-5-hydroxymethylcytidine-5'-diphosphate => 2'-Deoxy-5-hydroxymethylcytidine-5'-triphosphate. 2'-Deoxy-5-hydroxymethylcytidine-5'-diphosphate + ATP <=> 2'-Deoxy-5-hydroxymethylcytidine-5'-triphosphate + ADP (R00139, EC 2.7.4.6). Catalysed by nucleoside-diphosphate kinase: BTO20_11945.
* Deoxycytidine => Deoxyuridine. Deoxycytidine + H2O <=> Deoxyuridine + Ammonia (R02485, EC 3.5.4.5). Catalysed by cytidine deaminase: BTO20_05855, BTO20_26940, BTO20_06820.
* dCTP => dUTP. dCTP + H2O <=> dUTP + Ammonia (R02325, EC 3.5.4.13). Catalysed by dCTP deaminase: BTO20_32845.
* Cytidine => Uridine. Cytidine + H2O <=> Uridine + Ammonia (R01878, EC 3.5.4.5). Catalysed by cytidine deaminase: BTO20_05855, BTO20_26940, BTO20_06820.
* 5-Methylcytosine => Thymine. 5-Methylcytosine + H2O <=> Thymine + Ammonia (R01411, EC 3.5.4.1). Catalysed by cytosine/creatinine deaminase: BTO20_11690.
* 3'-UMP => Uridine. 3'-UMP + H2O <=> Uridine + Orthophosphate (R01877, EC 3.1.3.6). Catalysed by 5'/3'-nucleotidase: BTO20_03515.
* 3'-CMP => Cytidine. 3'-CMP + H2O <=> Cytidine + Orthophosphate (R02370, EC 3.1.3.6). Catalysed by 5'/3'-nucleotidase: BTO20_03515.

This pathway is Pyrimidine metabolism - Mycobacterium dioxanotrophicus.
KEGG pathway mdx00240
Class: Metabolism > Nucleotide metabolism

[Modules complete in this genome]
* Pyrimidine ribonucleotide biosynthesis, UMP => UDP/UTP,CDP/CTP (M00052)
* Deoxyribonucleotide biosynthesis, ADP/GDP/CDP/UDP => dATP/dGTP/dCTP/dUTP (M00053)
* Pyrimidine deoxyribonucleotide biosynthesis, UDP => dTTP (M00938)
